# A0A8I6B409
Organism: Rattus norvegicus (translated from human by orthology)
Identifier: A0A8I6B409

Regulation collected from pathway and interaction resources:
A0A8I6B409 acts on A0A8I6B409 [HINT, HPRD, REACH; PMID 1519061, 16299511, 18384083, 19279214, 19404396, 20953164, 22803592, 23893133, 24419375, 25232683, 27580874, 28045382, 28262393, 29162807, 29429937, 30348784, 30474048, 31883792, 32012279, 33977052, 35768468, 36198791, 36496072, 37192161, 37857637, 38167918, 10075700, 10757985, 21236315]
Egfr inhibits (majority of sources) or activates A0A8I6B409 [BEL-Large-Corpus, BioGRID, HINT, HPRD, HPRD-phos, InnateDB, IntAct, Lit-BM-17, PhosphoPoint, PhosphoSite, SIGNOR, SPIKE, Sparser, Wang, iPTMnet, phosphoELM; PMID 12359306, 14960328, 11853560, 16799092, 20029029, 24658140, 25402006, 12153558, 16497976, 17016520, 17287340, 17389395, 18578522, 18669648, 18707149, 19901323, 20068231, 15592455, 2843348, 7925415, 8639568, 15212693, 15866726, 3415247, 17145710]
Insr inhibits A0A8I6B409 [HPRD, HPRD-phos, PhosphoPoint, PhosphoSite, SIGNOR, iPTMnet, phosphoELM; PMID 12153558, 16497976, 17016520, 17287340, 17389395, 18578522, 18669648, 18707149, 19901323, 20068231, 8639568, 15592455, 2843348, 7925415, 3415247]
Csnk2a1 (Casein kinase II subunit alpha) inhibits A0A8I6B409 [HINT, HPRD, PhosphoPoint, PhosphoSite, SIGNOR, phosphoELM; PMID 11827172, 12901717, 3472906, 1520270, 8206911, 8639568, 92065884, 17173306, 17329434, 25108821, 26675311]
Map3k7 (Mitogen-activated protein kinase kinase kinase 7) acts on A0A8I6B409 [ACSN, PhosphoPoint, SPIKE; PMID 11274345, 11796223, 14741051, 15036616, 17593948, 18235236, 18855897, 19136967, 19608982, 2550447, 14743216]
A6I8I5 activates A0A8I6B409 [HINT, IntAct, Lit-BM-17, SIGNOR; PMID 16760425, 17719545, 18694559, 35271311, 26638075, 27173435]
Camkk2 acts on A0A8I6B409 [HINT, HPRD, PhosphoPoint; PMID 20562859, 33961781, 35271311, 11395482, 9822657]
Camk1 (Calcium/calmodulin-dependent protein kinase type 1) acts on A0A8I6B409 [DIP, HINT, HPRD, PhosphoPoint; PMID 20668654, 12475216, 33961781, 7559563]
Camk2g acts on A0A8I6B409 [BioGRID, DIP, HINT, HPRD, PhosphoPoint, Wang; PMID 10860555, 20668654, 33961781, 35271311]
Csnk2a2 acts on A0A8I6B409 [HPRD, PhosphoPoint, PhosphoSite, phosphoELM; PMID 1520270, 8206911, 8639568, 92065884]
Camkk1 acts on A0A8I6B409 [HINT, HPRD, PhosphoPoint; PMID 33961781, 35271311, 7642608]
Drd2 (Dopamine receptor D2) acts on A0A8I6B409 [Cellinker, HINT; PMID 19632986, 16051151, 28298427]
Fer (Tyrosine-protein kinase Fer) acts on A0A8I6B409 [HPRD, PhosphoPoint; PMID 10411641, 3350007, 3472906]
Mylk acts on A0A8I6B409 [BioGRID, HINT, HPRD, Lit-BM-17, PhosphoPoint, REACH; PMID 1519061, 7947686, 8806714]
A6IC17 acts on A0A8I6B409 [PhosphoPoint, SPIKE; PMID 14743216, 17145710]
Myc (Myc proto-oncogene protein) inhibits A0A8I6B409 [BioGRID, SPIKE; PMID 27926480, 17093053]
Phkg1 (Phosphorylase b kinase gamma catalytic chain, skeletal muscle/heart isoform) acts on A0A8I6B409 [HINT, HPRD, PhosphoPoint, Wang; PMID 38548794, 2507540]
Ppp1cb (Serine/threonine-protein phosphatase PP1-beta catalytic subunit) inhibits A0A8I6B409 [HINT, Wang; PMID 26496610, 35271311]
A0A0G2K8Y1 acts on A0A8I6B409 [PhosphoPoint, SPIKE; PMID 14743216]
A6HJQ8 acts on A0A8I6B409 [PhosphoPoint, SPIKE; PMID 14743216]
A6IH00 acts on A0A8I6B409 [PhosphoPoint, SPIKE; PMID 14743216]
A6IIB5 acts on A0A8I6B409 [PhosphoPoint, SPIKE; PMID 14743216]
A6IW61 acts on A0A8I6B409 [PhosphoPoint, SPIKE; PMID 14743216]
A6IWH5 acts on A0A8I6B409 [HPRD, PhosphoPoint; PMID 9753452]
Camk4 (Calcium/calmodulin-dependent protein kinase type IV) activates A0A8I6B409 [DIP, Wang; PMID 20668654]
Chuk acts on A0A8I6B409 [PhosphoPoint, SPIKE; PMID 14743216]
Grk4 acts on A0A8I6B409 [HPRD, PhosphoPoint; PMID 9092566]
Jak2 (Tyrosine-protein kinase JAK2) activates (majority of sources) or inhibits A0A8I6B409 [REACH, Wang; PMID 19341767]
Map3k1 acts on A0A8I6B409 [PhosphoPoint, SPIKE; PMID 14743216]
Ripk3 acts on A0A8I6B409 [PhosphoPoint, SPIKE; PMID 14743216]
Signalling regulators without a cited paper, each activates (majority of sources) or inhibits A0A8I6B409: A0A8I6AM23, A6JPB2, Ifng [Wang]
Signalling regulators without a cited paper, each inhibits A0A8I6B409: A0A8I6G7A0, A6KME6, Ppp1ca, Ppp1cc, Ppp1r3a, Ppp1r3b [Wang]
Signalling regulators without a cited paper, each activates A0A8I6B409: A6HG68, A6JD04, Inpp5j, Plcb1, Plcg1 [Cui2007, Wang]; Egf, Mtor [Wang]; Rap1a, Rap1b, Terf2ip [KEGG]
Signalling regulators without a cited paper, each acts on A0A8I6B409: Map3k8 [PhosphoPoint]
A0A0G2JSI8 induces transcription of A0A8I6B409 [ExTRI, HTRIdb; PMID 16619263, 20610535]
E2f4 induces transcription of A0A8I6B409 [DoRothEA-A, HTRIdb, JASPAR, PAZAR, RegNetwork, TRED, DoRothEA confidence A; PMID 17531812]
Foxp3 regulates transcription of A0A8I6B409 [HTRIdb; PMID 20554955]
Binding partners, no direction known: A0A8I5ZYY0 [HINT, Lit-BM-17, SPIKE; PMID 16522924, 20000738]; A6IXY6 [HPRD, SPIKE; PMID 10757985, 16189514]; A6J3X1 [HINT, Lit-BM-17, SPIKE; PMID 16522924, 20000738]; A6KKA0 [HINT, HPRD, Lit-BM-17, SPIKE; PMID 12051765, 27880917]; A6KLN9 [HINT, Lit-BM-17, SPIKE; PMID 16522924, 20000738]; A6KNB5 [HINT, Lit-BM-17, SPIKE; PMID 16522924, 20000738]; Ace2 [HINT, SPIKE; PMID 18070603, 19164471]; Akap9 [HINT, HPRD, Lit-BM-17; PMID 12221128, 33961781]; Atp2b4 [DIP, HINT; PMID 10493800, 19996092, 33961781, 35271311]; Cacna1s [ELM, HINT; PMID 19473981]; Cald1 [HPRD, SPIKE; PMID 11736632, 9003189, 16189514]; Cep290 [HINT, IntAct; PMID 18694559, 23446637, 33961781, 35271311]; Cftr [HINT, IntAct; PMID 26618866, 29924966, 35156780]; Clta [CA1, Cui2007, Wang; PMID 7836475]; Cnn1 [HPRD, SPIKE; PMID 2161834, 2455687, 16189514]; Drc9 [HINT, HuRI; PMID 24787902]; Edf1 [HPRD, SPIKE; PMID 10816571, 16189514]; Fkbp8 [HINT, InnateDB, Lit-BM-17, SPIKE; PMID 15757646, 15990872, 17379601, 17942410]; Gap43 [DIP, HPRD, SPIKE; PMID 8872303, 12805215, 8900147, 16189514]; Grb7 [HPRD, Lit-BM-17; PMID 15806159]; H2ac18 [HINT, Lit-BM-17, SPIKE; PMID 16522924, 20000738]; H2ac25 [HINT, Lit-BM-17, SPIKE; PMID 16522924, 20000738]; H2aj [HINT, Lit-BM-17, SPIKE; PMID 16522924, 20000738]; Hist1h2anl2 [HINT, Lit-BM-17, SPIKE; PMID 16522924, 20000738]; Hsp90aa1 [HPRD, SPIKE; PMID 8486648, 16189514]; Iqcb1 [HINT, HPRD, IntAct, Lit-BM-17; PMID 15723066, 21565611, 21602787, 23446637, 33961781, 35271311, 27173435]; Iqcn [HPRD, IntAct, SPIKE; PMID 16189514, 25416956, 17145710]; Itpka [HINT, HPRD; PMID 25101901, 1660262]; Kcnh1 [HINT, IntAct, Lit-BM-17; PMID 10880439, 20708613, 16478480]; Kcnn2 [DIP, HINT, HPRD; PMID 19815520, 11323678, 29214998, 29576321]
Binding partners, no direction known: Mrpl20 [HPRD, SPIKE; PMID 16169070]; Myo10 [DOMINO, ELM, HINT, HPRD, SPIKE; PMID 18570893, 20731332, 27580874, 11278607]; Myo1c [HINT, SPIKE; PMID 24636949, 35271311, 17050716]; Myo6 [HPRD, SPIKE; PMID 16169070, 15037754, 17145710]; Myrip [CA1, Cui2007, Wang; PMID 10336484, 1469047]; Neurod1 [HPRD, SPIKE; PMID 10757985, 16189514]; Nos2 [HINT, InnateDB, Lit-BM-17, Wang; PMID 19737939, 22486744, 28121131, 19358819, 23438482]; Pcp4 [HINT, HPRD; PMID 27876793, 14551202]; Phka1 [HINT, Wang; PMID 33961781, 35271311]; Phka2 [HINT, Wang; PMID 33961781, 35271311]; Phkb [BioGRID, HINT, Wang; PMID 2853949, 33961781, 35271311]; Plcb3 [HPRD, Wang; PMID 12821674]; Poc5 [HINT, HuRI; PMID 35709258]; Ppef1 [HINT, HPRD, Lit-BM-17, SPIKE; PMID 12051765, 27880917, 28330616, 16189514]; Rab3b [HPRD, SPIKE; PMID 11741295, 16189514]; Rala [HINT, HPRD, Lit-BM-17, SPIKE; PMID 12034722, 15817490, 35271311, 9188503]; Ralb [HPRD, Lit-BM-17, SPIKE; PMID 12034722, 16189514]; Rel [HPRD, InnateDB; PMID 12556500]; Rela [HPRD, InnateDB, SPIKE; PMID 12556500, 14743216]; Scn2a [HINT, IntAct; PMID 25232683, 33770503, 36950384]; Snca [BioGRID, HINT, HPRD; PMID 12358748, 12610000, 23607618]; Tbc1d1 [HINT, HuRI; PMID 33961781, 35271311]; Tsc2 [HINT, InnateDB, Lit-BM-17; PMID 11811958, 15851513]